Cysteine and methionine metabolism - Rhodopseudomonas palustris BisB18
KEGG pathway rpc00270
Organism: Rhodopseudomonas palustris BisB18 (Prokaryotes > Bacteria > Alphaproteobacteria > Rhodopseudomonas)
Genes are placed on KEGG's reference pathway by orthology. The organism may not use every step.
Class: Metabolism > Amino acid metabolism

Cysteine and methionine are sulfur-containing amino acids. Cysteine is synthesized from serine through different pathways in different organism groups. In bacteria and plants, cysteine is converted from serine (via acetylserine) by transfer of hydrogen sulfide. In animals, methionine-derived homocysteine is used as sulfur source and its condensation product with serine (cystathionine) is converted to cysteine. Cysteine is metabolized to pyruvate in multiple routes. Methionine is an essential amino acid, which animals cannot synthesize. In bacteria and plants, methionine is synthesized from aspartate. S-Adenosylmethionine (SAM), synthesized from methionine and ATP, is a methyl group donor in many important transfer reactions including DNA methylation for regulation of gene expression. SAM may also be used to regenerate methionine in the methionine salvage pathway.

[Cysteine biosynthesis, serine => cysteine (module M00021, complete in this genome)]
(1) L-Serine <=> O-Acetyl-L-serine. L-Serine + Acetyl-CoA <=> O-Acetyl-L-serine + CoA (R00586, EC 2.3.1.30). Catalysed by serine O-acetyltransferase: RPC_2024, RPC_3144, RPC_3638.
(2) O-Acetyl-L-serine + Hydrogen sulfide => L-Cysteine. O-Acetyl-L-serine + Hydrogen sulfide <=> L-Cysteine + Acetate (R00897, EC 2.5.1.47). Catalysed by cysteine synthase: RPC_2023, RPC_2553, RPC_2594, RPC_3639.

[Methionine biosynthesis, aspartate => homoserine => methionine (module M00017, partly present)]
(1) L-Aspartate => 4-Phospho-L-aspartate. ATP + L-Aspartate <=> ADP + 4-Phospho-L-aspartate (R00480, EC 2.7.2.4). Catalysed by aspartate kinase: RPC_0514.
(2) 4-Phospho-L-aspartate => L-Aspartate 4-semialdehyde. L-Aspartate 4-semialdehyde + Orthophosphate + NADP+ <=> 4-Phospho-L-aspartate + NADPH + H+ (R02291, EC 1.2.1.11). Catalysed by aspartate-semialdehyde dehydrogenase: RPC_0237.
(3) L-Aspartate 4-semialdehyde <=> L-Homoserine. L-Homoserine + NAD+ <=> L-Aspartate 4-semialdehyde + NADH + H+ (R01773, EC 1.1.1.3). Catalysed by homoserine dehydrogenase: RPC_2816. Alternatively: L-Homoserine + NADP+ <=> L-Aspartate 4-semialdehyde + NADPH + H+ (R01775, EC 1.1.1.3). Catalysed by homoserine dehydrogenase: RPC_2816.
(4) L-Homoserine <=> O-Succinyl-L-homoserine. Succinyl-CoA + L-Homoserine <=> CoA + O-Succinyl-L-homoserine (R01777, EC 2.3.1.46). Catalysed by homoserine O-acetyltransferase/O-succinyltransferase: RPC_4281.
(5) O-Succinyl-L-homoserine => L-Cystathionine. Reaction R03260. No gene is listed for this step.
(6) From the product of step 3: L-Homoserine => O-Phospho-L-homoserine. Reaction R01771. No gene is listed for this step.
(7) O-Phospho-L-homoserine => L-Cystathionine. Reaction R13363. No gene is listed for this step.
(8) L-Cystathionine => L-Homocysteine. L-Cystathionine + H2O <=> L-Homocysteine + Ammonia + Pyruvate (R01286, EC 4.4.1.13). Catalysed by cysteine-S-conjugate beta-lyase: RPC_2548.
(9) L-Homocysteine => L-Methionine. 5-Methyltetrahydrofolate + L-Homocysteine <=> Tetrahydrofolate + L-Methionine (R00946, EC 2.1.1.13). Catalysed by 5-methyltetrahydrofolate--homocysteine methyltransferase: RPC_3735. Alternatively: 5-Methyltetrahydropteroyltri-L-glutamate + L-Homocysteine <=> Tetrahydropteroyltri-L-glutamate + L-Methionine (R04405, EC 2.1.1.14). Catalysed by 5-methyltetrahydropteroyltriglutamate--homocysteine methyltransferase: RPC_3153, RPC_3508.

[Methionine degradation (module M00035, partly present)]
(1) L-Methionine => S-Adenosyl-L-methionine. Orthophosphate + Diphosphate + S-Adenosyl-L-methionine <=> ATP + L-Methionine + H2O (R00177, EC 2.5.1.6). Catalysed by S-adenosylmethionine synthetase: RPC_1177, RPC_4154.
(2) S-Adenosyl-L-methionine => S-Adenosyl-L-homocysteine. S-Adenosyl-L-methionine + DNA cytosine <=> S-Adenosyl-L-homocysteine + 5-Methylcytosine in DNA (R04858, EC 2.1.1.37). Catalysed by DNA (cytosine-5)-methyltransferase 1: RPC_4309.
(3) S-Adenosyl-L-homocysteine => L-Homocysteine. S-Adenosyl-L-homocysteine + H2O <=> Adenosine + L-Homocysteine (R00192, EC 3.13.2.1). Catalysed by adenosylhomocysteinase: RPC_4153.
(4) L-Serine + L-Homocysteine => L-Cystathionine. Reaction R01290. No gene is listed for this step.

[Further reactions]
- 5'-Methylthioadenosine => S-Methyl-5-thio-D-ribose 1-phosphate. 5'-Methylthioadenosine + Orthophosphate <=> Adenine + S-Methyl-5-thio-D-ribose 1-phosphate (R01402, EC 2.4.2.28). Catalysed by 5'-methylthioadenosine phosphorylase: RPC_4937; purine-nucleoside/S-methyl-5'-thioadenosine phosphorylase / adenosine deaminase: RPC_1411.
- S-Methyl-5-thio-D-ribose 1-phosphate <=> S-Methyl-5-thio-D-ribulose 1-phosphate (R04420, EC 5.3.1.23). Catalysed by methylthioribose-1-phosphate isomerase: RPC_4936.
- Methanethiol => L-Methionine. O-Acetyl-L-homoserine + Methanethiol <=> L-Methionine + Acetate (R00651, EC 2.5.1.49). Catalysed by O-acetylhomoserine (thiol)-lyase: RPC_1331, RPC_2691, RPC_4056.
- S-Adenosyl-L-methionine => N-Acyl-L-homoserine lactone + 5'-Methylthioadenosine. Acyl-[acyl-carrier protein] + S-Adenosyl-L-methionine <=> Acyl-carrier protein + 5'-Methylthioadenosine + N-Acyl-L-homoserine lactone (R08940, EC 2.3.1.184). Catalysed by acyl homoserine lactone synthase: RPC_2029.
- S-Methyl-5-thio-D-ribulose 1-phosphate <=> S-Methyl-1-thio-D-xylulose 5-phosphate (R12718, EC 5.3.3.23). Catalysed by S-methyl-5-thioribulose 1-phosphate isomerase: RPC_2184.
- S-Methyl-1-thio-D-xylulose 5-phosphate => 1-Deoxy-D-xylulose 5-phosphate. S-Methyl-1-thio-D-xylulose 5-phosphate + Glutathione <=> 1-Deoxy-D-xylulose 5-phosphate + S-(Methylsulfanyl)glutathione (R12946, EC 2.8.4.6). Catalysed by S-methyl-1-thioxylulose 5-phosphate methylthiotransferase: RPC_2183.
- L-Homoserine => O-Acetyl-L-homoserine. Acetyl-CoA + L-Homoserine <=> CoA + O-Acetyl-L-homoserine (R01776, EC 2.3.1.31). Catalysed by homoserine O-acetyltransferase/O-succinyltransferase: RPC_4281.
- O-Acetyl-L-homoserine => L-Homocysteine. O-Acetyl-L-homoserine + Hydrogen sulfide <=> L-Homocysteine + Acetate (R01287, EC 2.5.1.49). Catalysed by O-acetylhomoserine (thiol)-lyase: RPC_1331, RPC_2691, RPC_4056.
- O-Acetyl-L-homoserine => L-Homocysteine. O-Acetyl-L-homoserine + Thiosulfate + Thioredoxin + H+ <=> L-Homocysteine + Sulfite + Thioredoxin disulfide + Acetate (R02026). Catalysed by O-acetylhomoserine (thiol)-lyase: RPC_1331, RPC_2691, RPC_4056.
- 2-Oxobutanoate <=> (S)-2-Aminobutanoate. (S)-2-Aminobutanoate + 2-Oxoglutarate <=> 2-Oxobutanoate + L-Glutamate (R10991, EC 2.6.1.42). Catalysed by branched-chain amino acid aminotransferase: RPC_0132, RPC_1388.
- (S)-2-Aminobutanoate => gamma-L-Glutamyl-L-2-aminobutyrate. ATP + L-Glutamate + (S)-2-Aminobutanoate <=> ADP + Orthophosphate + gamma-L-Glutamyl-L-2-aminobutyrate (R10993, EC 6.3.2.2). Catalysed by glutamate---cysteine ligase: RPC_0732.
- gamma-L-Glutamyl-L-2-aminobutyrate => Ophthalmate. ATP + gamma-L-Glutamyl-L-2-aminobutyrate + Glycine <=> ADP + Orthophosphate + Ophthalmate (R10994, EC 6.3.2.3). Catalysed by glutathione synthase: RPC_0319.
- O-Succinyl-L-homoserine => L-Homocysteine. O-Succinyl-L-homoserine + Hydrogen sulfide <=> L-Homocysteine + Succinate (R01288, EC 2.5.1.-). Catalysed by O-succinylhomoserine sulfhydrylase: RPC_4904.
- L-Cysteine <=> Pyruvate. L-Cysteine + H2O <=> Hydrogen sulfide + Pyruvate + Ammonia (R00782, EC 4.4.1.13). Catalysed by cysteine-S-conjugate beta-lyase: RPC_2548.
- 3-Sulfino-L-alanine => 3-Sulfinylpyruvate. 3-Sulfino-L-alanine + 2-Oxoglutarate <=> 3-Sulfinylpyruvate + L-Glutamate (R02619, EC 2.6.1.1). Catalysed by aspartate aminotransferase: RPC_4122.
- Mercaptopyruvate => Pyruvate. Mercaptopyruvate + Thioredoxin <=> Hydrogen sulfide + Pyruvate + Thioredoxin disulfide (R03105, EC 2.8.1.2). Catalysed by thiosulfate/3-mercaptopyruvate sulfurtransferase: RPC_2127.
- L-Cysteine <=> Mercaptopyruvate. L-Cysteine + 2-Oxoglutarate <=> Mercaptopyruvate + Glutamate (R00896, EC 2.6.1.1). Catalysed by aspartate aminotransferase: RPC_4122.
- L-Cysteate <=> 3-Sulfopyruvate. L-Cysteate + 2-Oxoglutarate <=> 3-Sulfopyruvate + L-Glutamate (R02433, EC 2.6.1.1). Catalysed by aspartate aminotransferase: RPC_4122.
- L-Cystine => Thiocysteine. L-Cystine + H2O <=> Pyruvate + Ammonia + Thiocysteine (R02408, EC 4.4.1.13). Catalysed by cysteine-S-conjugate beta-lyase: RPC_2548.
- O-Phospho-L-serine <=> 3-Phosphonooxypyruvate. O-Phospho-L-serine + 2-Oxoglutarate <=> 3-Phosphonooxypyruvate + L-Glutamate (R04173, EC 2.6.1.52). Catalysed by phosphoserine aminotransferase: RPC_4107.
- 3-Phosphonooxypyruvate <=> 3-Phospho-D-glycerate. 3-Phospho-D-glycerate + NAD+ <=> 3-Phosphonooxypyruvate + NADH + H+ (R01513, EC 1.1.1.95). Catalysed by D-3-phosphoglycerate dehydrogenase / 2-oxoglutarate reductase: RPC_1669, RPC_4106.
- O-Phospho-L-serine => L-Cysteine. O-Phospho-L-serine + Hydrogen sulfide <=> L-Cysteine + Orthophosphate (R07274, EC 2.5.1.47). Catalysed by cysteine synthase: RPC_2023, RPC_2553, RPC_2594, RPC_3639.
- (2R)-3-Sulfolactate <=> 3-Sulfopyruvate. (2R)-3-Sulfolactate + NAD+ <=> 3-Sulfopyruvate + NADH + H+ (R07136, EC 1.1.1.37). Catalysed by malate dehydrogenase: RPC_0194, RPC_4584.

[Compounds on the reference map, across all species]
S-Adenosyl-L-methionine; S-Adenosyl-L-homocysteine; Pyruvate; L-Alanine; L-Aspartate; Glutathione; Sulfate; L-Serine; L-Methionine; Sulfite; L-Cysteine; 2-Oxobutanoate; L-Homocysteine; 5'-Methylthioadenosine; 3-Phospho-D-glycerate; L-Homoserine; Hydrogen sulfide; Methanethiol; L-Aspartate 4-semialdehyde; L-Cystine; L-Cysteate; 3-Sulfino-L-alanine; D-Cysteine; Mercaptopyruvate; O-Acetyl-L-serine; O-Phospho-L-serine; O-Acetyl-L-homoserine; O-Phospho-L-homoserine; O-Succinyl-L-homoserine; S-Adenosylmethioninamine; 4-Methylthio-2-oxobutanoic acid; 1-Aminocyclopropane-1-carboxylate; L-Homocystine; Thiocysteine; Dehydroalanine; L-Cystathionine; (S)-2-Aminobutanoate; L-Methionine S-oxide; 4-Phospho-L-aspartate; 5-Methylthio-D-ribose; N-Formylmethionine; 3-Phosphonooxypyruvate; S-Inosyl-L-homocysteine; S-Ribosyl-L-homocysteine; S-Methyl-5-thio-D-ribose 1-phosphate; S-Methyl-5-thio-D-ribulose 1-phosphate; Nicotianamine; Aminoacyl-L-methionine; S-Glutathionyl-L-cysteine; 3-Sulfinylpyruvate; 3-Sulfopyruvate; 3-Mercaptolactate; S-Sulfo-L-cysteine; Ethylene; 3-(Methylthio)propanoate; Sulfur dioxide; 1-Deoxy-D-xylulose 5-phosphate; HSO3-; (S)-3-Sulfolactate; (2R)-3-Sulfolactate; 1,2-Dihydroxy-5-(methylthio)pent-1-en-3-one; 2,3-Diketo-5-methylthiopentyl-1-phosphate; 2-Hydroxy-3-keto-5-methylthiopentenyl-1-phosphate; N-Acyl-L-homoserine lactone; 5'-S-Methyl-5'-thioinosine; gamma-L-Glutamyl-L-2-aminobutyrate; Ophthalmate; S-Methyl-1-thio-D-xylulose 5-phosphate

[Modules complete in this genome]
- Cysteine biosynthesis, serine => cysteine (M00021)

[Related pathways]
- Glycolysis / Gluconeogenesis; Alanine, aspartate and glutamate metabolism; Glycine, serine and threonine metabolism; Valine, leucine and isoleucine biosynthesis; Taurine and hypotaurine metabolism; Glutathione metabolism; Pyruvate metabolism; Propanoate metabolism; Pantothenate and CoA biosynthesis; Terpenoid backbone biosynthesis; Sulfur metabolism
